Organism: Mus musculus (translated from human by orthology)
Evidence: text mining, prediction, high-throughput screens or automatic expansion of pathway diagrams; not curated as such by hand

Text-mined or predicted regulation:
- Transcription factors without a cited paper, each regulates transcription of [this gene product]: E2f1, Gata3 [JASPAR, PAZAR, DoRothEA confidence C]; Fos, Foxa1, Hnf4a [PAZAR, DoRothEA confidence D]

Target: Septin12
Identifier: A0A2R8VJU7
Protein name: Septin 12